L-tryptophan degradation via kynurenine pathway in Bordetella genomosp. 12

Class: Amino-acid degradation. Proteins placed by automatic annotation (unreviewed entries).

Sub-pathway: L-kynurenine from L-tryptophan
Step 1 of 2: tryptophan 2,3-dioxygenase (EC 1.13.11.11). Genes: kynA (CAL22_14930, A0A261VAG2)
  L-tryptophan + O2 = N-formyl-L-kynurenine [RHEA:24536]
Step 2 of 2: arylformamidase (EC 3.5.1.9). Genes: kynB (CAL22_14925, A0A261VDC1)
  N-formyl-L-kynurenine + H2O = L-kynurenine + formate + H(+) [RHEA:13009]
